MapMan bin: Protein homeostasis > ubiquitin-proteasome system > ubiquitin-fold protein deconjugation > ubiquitin deconjugation > UBP deubiquitinase activities > deubiquitinase (UBP5/8-11)
Species: Acer truncatum
Database: MapMan bin assignment (PLAZA 5.0)
Identifier: 19.2.3.1.1.3
Parent bin: Protein homeostasis > ubiquitin-proteasome system > ubiquitin-fold protein deconjugation > ubiquitin deconjugation > UBP deubiquitinase activities

Genes assigned to this bin (5):
- Atru.chr3.3090
- Atru.chr8.1306
- Atru.chr3.3075
- Atru.chr9.1860
- Atru.chr1.1293
